DNA replication in Nyctereutes procyonoides

Class: Genetic information processing. Proteins placed by automatic annotation (unreviewed entries).

Member: ribonucleoside-diphosphate reductase (EC 1.17.4.1). Genes: NYPRO_LOCUS5742 (A0A811Y7L4)
  a 2'-deoxyribonucleoside 5'-diphosphate + [thioredoxin]-disulfide + H2O = a ribonucleoside 5'-diphosphate + [thioredoxin]-dithiol [RHEA:23252]
